# Hyal5
Organism: Mus musculus (translated from human by orthology)
Identifier: Q812F3
Protein name: Hyaluronidase-5

Regulation collected from pathway and interaction resources:
1. E2f4 (Transcription factor E2F4) regulates transcription of Hyal5 [HTRIdb; PMID 17531812]